Phytohormone action > signalling peptides > NCRP (non-cysteine-rich-peptide) category > TDL-peptide activity > TDL-peptide receptor (EMS1/MSP1)
Lupinus albus, MapMan bin assignment (PLAZA 5.0)

Identifier: 11.10.1.7.2
Parent bin: Phytohormone action > signalling peptides > NCRP (non-cysteine-rich-peptide) category > TDL-peptide activity

Genes assigned to this bin (1):
- Lalb_Chr02g0140951
